RNA biosynthesis > RNA polymerase II-dependent transcription > transcription termination > R-loop removal > type-1A topoisomerase (TOP3b)
Daucus carota, MapMan bin assignment (PLAZA 5.0)

Identifier: 15.3.6.2.3
Parent bin: RNA biosynthesis > RNA polymerase II-dependent transcription > transcription termination > R-loop removal

Genes assigned to this bin (1):
- DCAR_024119
